Organism: Spirodela polyrhiza
Source: MapMan bin assignment (PLAZA 5.0)

Genes assigned to this bin (1):
- Spipo15G0029300

MapMan bin: RNA biosynthesis > RNA polymerase II-dependent transcription > transcription co-activation > TFIId complex > component TAF2
Identifier: 15.3.4.2.3
Parent bin: RNA biosynthesis > RNA polymerase II-dependent transcription > transcription co-activation > TFIId complex
